Type II secretion/Type IV pili in Aquidulcibacter paucihalophilus 19MK03-0.1R-21

Genome GCA_030285985.1 (Alphaproteobacteria); 8 of 27 orthologous groups present.

- FimT, Type IV pilus assembly protein FimT or FimU (COG4970): KB221_06425 (WIY70653.1, 136 aa), KB221_09660 (WIY68365.1, 136 aa)
- GspC, Type II secretion system/type IV pili GspC/PulC/PilP protein, contains PDZ domain (COG3031): KB221_06400 (WIY70649.1, 282 aa), KB221_09635 (WIY68361.1, 269 aa)
- GspD, Type II/type III secretion systems/type IV pilus secretin GspD/PulD/PilQ/YscC/InvG/EscC/HrcC,GspD/ SctC family (COG1450): KB221_06405 (WIY70650.1, 684 aa), KB221_09640 (WIY68362.1, 689 aa)
- GspE, Type II secretion system/type IV pilus assembly ATPase GspE/PulE/PilB (COG2804): KB221_06410 (WIY70651.1, 514 aa), KB221_09645 (WIY68363.1, 514 aa)
- GspF, Type II secretion system/type IV pilus membrane platform protein GspF/PulF/PilC (COG1459): KB221_06415 (WIY70652.1, 412 aa), KB221_09650 (WIY68364.1, 412 aa)
- GspO, Type II secretion system/type IV prepilin peptidase GspO/PulO/PilD (COG1989): KB221_06395 (WIY70648.1, 215 aa)
- GspO, Type II secretion system/type IV prepilin peptidase GspO/PulO/PilD (COG2165): KB221_06420 (WIY70876.1, 126 aa), KB221_09655 (WIY70902.1, 126 aa)
- PulJ, Type II secretion system protein PulJ/XcpW (COG4795): KB221_06995 (WIY70759.1, 200 aa), KB221_09670 (WIY68367.1, 196 aa)
Not found in this genome: EpsS (COG6003), GspL (COG4972), GspM (COG3166), GspN (COG6001), GspS (COG6002), ComE (COG4796), PilO (COG3167), FimV (COG3170), PilA (COG4969), PilE (COG4968), PilF (COG3063), PilJ (COG6004), PilT (COG2805), PilV (COG4967), PilW (COG4966), PilX (COG4726), PilY1 (COG3419), PilX2 (COG6006), PilY2 (COG6005)
